Vitamin B6 metabolism - Flavobacterium kingsejongi
KEGG pathway fki00750
Organism: Flavobacterium kingsejongi (Prokaryotes > Bacteria > Bacteroidota > Flavobacterium)
The steps and any description are KEGG's general ones. This genome's genes are matched to them by orthology.
Class: Metabolism > Metabolism of cofactors and vitamins

Reactions
* 2-Oxo-3-hydroxy-4-phosphobutanoate <=> O-Phospho-4-hydroxy-L-threonine. O-Phospho-4-hydroxy-L-threonine + 2-Oxoglutarate <=> 2-Oxo-3-hydroxy-4-phosphobutanoate + L-Glutamate (R05085, EC 2.6.1.52). Catalysed by phosphoserine aminotransferase: FK004_16275.
* 3-Amino-2-oxopropyl phosphate => Pyridoxine phosphate. 3-Amino-2-oxopropyl phosphate + 1-Deoxy-D-xylulose 5-phosphate <=> Pyridoxine phosphate + Orthophosphate + 2 H2O (R05838, EC 2.6.99.2). Catalysed by pyridoxine 5-phosphate synthase: FK004_01550.
* Pyridoxine phosphate => Pyridoxal phosphate. Pyridoxine phosphate + Oxygen <=> Hydrogen peroxide + Pyridoxal phosphate (R00278, EC 1.4.3.5). Catalysed by pyridoxamine 5'-phosphate oxidase: FK004_13355.
* O-Phospho-4-hydroxy-L-threonine => 4-Hydroxy-L-threonine. O-Phospho-4-hydroxy-L-threonine + H2O <=> 4-Hydroxy-L-threonine + Orthophosphate (R05086, EC 4.2.3.1). Catalysed by threonine synthase: FK004_14435.
* Pyridoxine <=> Pyridoxal. Pyridoxine + Oxygen <=> Pyridoxal + Hydrogen peroxide (R01711, EC 1.4.3.5). Catalysed by pyridoxamine 5'-phosphate oxidase: FK004_13355.
* Pyridoxamine phosphate => Pyridoxal phosphate. Pyridoxamine phosphate + H2O + Oxygen <=> Pyridoxal phosphate + Ammonia + Hydrogen peroxide (R00277, EC 1.4.3.5). Catalysed by pyridoxamine 5'-phosphate oxidase: FK004_13355.
* Pyridoxamine <=> Pyridoxal. Pyridoxamine + H2O + Oxygen <=> Pyridoxal + Ammonia + Hydrogen peroxide (R01710, EC 1.4.3.5). Catalysed by pyridoxamine 5'-phosphate oxidase: FK004_13355.
